Selenocompound metabolism - Emergencia sp. JLR.KK010
KEGG pathway emj00450
Organism: Emergencia sp. JLR.KK010 (Prokaryotes > Bacteria > Clostridia > Emergencia)
Genes are placed on KEGG's reference pathway by orthology. The organism may not use every step.
Only part of this genome's gene assignments is listed here.
Class: Metabolism > Metabolism of other amino acids

Reactions:
L-Selenocystathionine => Selenohomocysteine. L-Selenocystathionine + H2O <=> Selenohomocysteine + Ammonia + Pyruvate (R04941, EC 4.4.1.13). Catalysed by cysteine-S-conjugate beta-lyase: V1225_08565.
L-Selenomethionine => Selenomethionyl-tRNA(Met). ATP + L-Selenomethionine + tRNA(Met) <=> AMP + Diphosphate + Selenomethionyl-tRNA(Met) (R04773, EC 6.1.1.10). Catalysed by methionyl-tRNA synthetase: metG (V1225_14545).
Selenite => Hydrogen selenide. Hydrogen selenide + 3 NADP+ + 3 H2O <=> Selenite + 3 NADPH + 5 H+ (R03596, EC 1.8.1.9). Catalysed by thioredoxin reductase (NADPH): trxB (V1225_07890).
Methylselenic acid => Methaneselenol. 2 NADPH + 2 H+ + Methylselenic acid <=> 2 NADP+ + 2 H2O + Methaneselenol (R09372, EC 1.8.1.9). Catalysed by thioredoxin reductase (NADPH): trxB.
